One subsystem of EMBL GEMs Streptomyces qinglanensis CGMCC 4 6825, a genome-scale metabolic model of Streptomyces qinglanensis CGMCC 4 6825: 9 reactions and 4 genes.
The model file names no subsystems; reactions are grouped by the subsystem or pathway that their identifiers have in BiGG, VMH, KEGG or MetaCyc, so a group may be only a fragment of its pathway.

1. FMNH2 dependent monooxygenase
   Reduced FMN + O2 + Taurine → Aminoacetaldehyde + FMN + H+ + H2O + Sulfite  (cytosol)
   Genes: WP_075002496.1

2. Aminoacetaldehyde oxidation
   Aminoacetaldehyde + H2O + Nicotinamide adenine dinucleotide → Glycine + 2 H+ + Nicotinamide adenine dinucleotide - reduced  (cytosol)
   Genes: WP_074999643.1

3. Sulfite reductase (ferredoxin dependent)
   8 H+ + Sulfite + 3 Ferredoxin (reduced form 4:2) → 3 H2O + Hydrogen sulfide + 3 Ferredoxin (oxidized form 4:2)  (cytosol)

4. Thiosulfate Reductase, EC 2.8.1.3
   2 Reduced glutathione + Thiosulfate ⇌ Oxidized glutathione + Hydrogen sulfide + Sulfite  (cytosol)

5. Sulfite reductase (NADPH2), EC 1.8.1.2
   5 H+ + 3 Nicotinamide adenine dinucleotide phosphate - reduced + Sulfite → 3 H2O + Hydrogen sulfide + 3 Nicotinamide adenine dinucleotide phosphate  (cytosol)

6. MSHAMID
   H2O + Bimane conjugated mycothiol (mtb) → 1D-myo-inositol 2-deoxy-D-glucopyranoside + Acetyl-cystine-bimane  (cytosol)
   Genes: WP_075001851.1

7. Mycothiol synthase
   Acetyl-CoA + Cys-1D-myo-inositol 2-deoxy-D-glucopyranoside → Coenzyme A + Mycothiol (reduced)  (cytosol)
   Genes: WP_075003227.1

8. Metanesulfonate reductase  NADPH2, EC 1.8.2.2
   3 H2O + 3 Nicotinamide adenine dinucleotide phosphate + Methanethiol ⇌ 4 H+ + Methanesulfonate + 3 Nicotinamide adenine dinucleotide phosphate - reduced  (cytosol)

9. PAPSSH, EC 3.6.2.2
   H2O + 3'-Phosphoadenylyl sulfate → 2 H+ + Adenosine 3',5'-bisphosphate + Sulfate  (cytosol)

Subsystem: Sulfur metabolism